Organism: Chryseobacterium aquifrigidense. Proteins placed by automatic annotation (unreviewed entries).

Other members. Genes: FB551_2602 (A0A543EMS5)

Pathway: DNA replication (genetic information processing) in Chryseobacterium aquifrigidense.
